Target: Fbxl2
Organism: Mus musculus (translated from human by orthology)
Evidence: text mining, prediction, high-throughput screens or automatic expansion of pathway diagrams; not curated as such by hand
Identifier: Q8BH16
Protein name: F-box/LRR-repeat protein 2

Text-mined or predicted regulation:
Transcription factors without a cited paper, each regulates transcription of Fbxl2: Cebpa, Ctcf, Esr1, Fos, Foxa1, Gata2, Gata3, Hnf4a, Mitf, Stat1, Tal1 [PAZAR, DoRothEA confidence D]; Nfe2l1 [ReMap, DoRothEA confidence D]